Corynebacterium minutissimum FDAARGOS_992

Carbohydrate-active enzymes of this genome, by CAZy family (locus or protein name [GenBank protein]).
Taxonomy ID: 38301
Lineage: cellular organisms; Bacteria; Bacillati; Actinomycetota; Actinomycetes; Mycobacteriales; Corynebacteriaceae; Corynebacterium
Glycoside Hydrolases (GH) in 13 proteins; GlycosylTransferases (GT) in 29 proteins; Polysaccharide Lyases (PL) in 1 proteins; Carbohydrate Esterases (CE) in 6 proteins; Carbohydrate-Binding Modules (CBM) in 2 proteins

GH3
  I6H49_12020 [QQA79412.1]
GH13
  I6H49_08255 [QQA78729.1]
  I6H49_05635 [QQA80469.1]
GH25
  I6H49_05580 [QQA80462.1]
GH32
  I6H49_08990 [QQA78869.1]
  I6H49_06090 [QQA80554.1]
GH76
  I6H49_12260 [QQA79450.1]
GH77
  I6H49_01555 (MalQ) [QQA79761.1]
GH183
  I6H49_04105 [QQA80207.1]
GHnc
  I6H49_07225 [QQA78562.1]
  I6H49_06540 [QQA78435.1]
GT2
  I6H49_01915 [QQA79823.1]
  I6H49_04635 [QQA80658.1]
  I6H49_10485 [QQA79130.1]
  I6H49_11880 [QQA79386.1]
  I6H49_07730 [QQA80717.1]
GT4
  I6H49_06085 (GlgA) [QQA80553.1]
  I6H49_09570 (MshA) [QQA78970.1]
  I6H49_03815 [QQA80158.1]
  I6H49_09265 [QQA78915.1]
  I6H49_01905 [QQA79821.1]
  I6H49_01720 [QQA79793.1]
  I6H49_06700 [QQA78465.1]
  I6H49_11985 [QQA79406.1]
  I6H49_02380 [QQA79903.1]
GT4+GT4
  I6H49_01935 [QQA79827.1]
GT20
  I6H49_00305 [QQA79553.1]
GT28
  I6H49_02490 (MurG) [QQA79923.1]
GT35
  I6H49_02775 [QQA79973.1]
GT39
  I6H49_06805 [QQA80694.1]
GT51
  I6H49_11545 [QQA79328.1]
  I6H49_10035 [QQA79058.1]
GT53
  I6H49_10530 [QQA79138.1]
GT81
  I6H49_06110 [QQA80558.1]
GT85
  I6H49_10525 [QQA79137.1]
GT87
  I6H49_05410 [QQA80428.1]
  I6H49_12410 [QQA79480.1]
GT89
  I6H49_11895 [QQA79389.1]
GT119
  I6H49_02485 [QQA79922.1]
  I6H49_10780 [QQA79185.1]
PLnc
  I6H49_01940 [QQA79828.1]
CE1
  I6H49_11905 [QQA79391.1]
  I6H49_11900 [QQA79390.1]
CE4
  I6H49_10900 [QQA79209.1]
CE9
  I6H49_09765 [QQA79006.1]
CE14
  I6H49_06185 [QQA80572.1]
  I6H49_06470 (McA) [QQA78423.1]
CBM48+GH13
  I6H49_02680 (GlgX) [QQA79959.1]
  I6H49_05640 (GlgB) [QQA80470.1]